Tryptophan metabolism - Brevundimonas nasdae
KEGG pathway bnd00380
Organism: Brevundimonas nasdae (Prokaryotes > Bacteria > Alphaproteobacteria > Brevundimonas)
Genes are placed on KEGG's reference pathway by orthology. The organism may not use every step.
Class: Metabolism > Amino acid metabolism

[Reactions]
L-Tryptophan => L-Formylkynurenine. L-Tryptophan + Oxygen <=> L-Formylkynurenine (R00678, EC 1.13.11.11). Catalysed by tryptophan 2,3-dioxygenase: KWG56_13820.
3-Hydroxyanthranilate => Cinnavalininate. 2 3-Hydroxyanthranilate + 4 Oxygen <=> Cinnavalininate + 2 Superoxide + 2 Hydrogen peroxide + 2 H+ (R02670, EC 1.11.1.6). Catalysed by catalase: KWG56_00975, KWG56_16005.
Indole-3-acetaldehyde => Indole-3-acetate. Indole-3-acetaldehyde + NAD+ + H2O <=> Indole-3-acetate + NADH + H+ (R02678, EC 1.2.1.3). Catalysed by aldehyde dehydrogenase (NAD+): KWG56_02530.
3-Hydroxykynurenamine => 4,8-Dihydroxyquinoline. 3-Hydroxykynurenamine + Oxygen <=> 4,8-Dihydroxyquinoline + Ammonia + Hydrogen peroxide (R04907, EC 1.4.3.4). Catalysed by monoamine oxidase: KWG56_12660.
2-Oxoadipate => Glutaryl-CoA. 2-Oxoadipate + CoA + NAD+ <=> Glutaryl-CoA + CO2 + NADH + H+ (R01933, EC 1.2.1.-). Catalysed by dihydrolipoyl dehydrogenase: lpdA (KWG56_06085), lpdA (KWG56_08525), lpdA (KWG56_14595), lpdA (KWG56_15230); 2-oxoglutarate dehydrogenase E2 component (dihydrolipoamide succinyltransferase): odhB (KWG56_16805).
Crotonoyl-CoA => (S)-3-Hydroxybutanoyl-CoA. (S)-3-Hydroxybutanoyl-CoA <=> Crotonoyl-CoA + H2O (R03026, EC 4.2.1.17). Catalysed by 3-hydroxyacyl-CoA dehydrogenase / enoyl-CoA hydratase / 3-hydroxybutyryl-CoA epimerase: KWG56_13125.
(S)-3-Hydroxybutanoyl-CoA => Acetoacetyl-CoA. (S)-3-Hydroxybutanoyl-CoA + NAD+ <=> Acetoacetyl-CoA + NADH + H+ (R01975, EC 1.1.1.35). Catalysed by 3-hydroxyacyl-CoA dehydrogenase / enoyl-CoA hydratase / 3-hydroxybutyryl-CoA epimerase: KWG56_13125.
Acetoacetyl-CoA => Acetyl-CoA. 2 Acetyl-CoA <=> CoA + Acetoacetyl-CoA (R00238, EC 2.3.1.9). Catalysed by acetyl-CoA C-acetyltransferase: KWG56_10840, KWG56_10925, KWG56_13130, KWG56_14490.
5-Hydroxykynurenamine => 4,6-Dihydroxyquinoline. 5-Hydroxykynurenamine + H2O + Oxygen <=> 4,6-Dihydroxyquinoline + Ammonia + Hydrogen peroxide + H2O (R04908, EC 1.4.3.4). Catalysed by monoamine oxidase: KWG56_12660.
Serotonin => 5-Hydroxyindoleacetaldehyde. Serotonin + H2O + Oxygen <=> 5-Hydroxyindoleacetaldehyde + Ammonia + Hydrogen peroxide (R02908, EC 1.4.3.4). Catalysed by monoamine oxidase: KWG56_12660.
5-Hydroxyindoleacetaldehyde => 5-Hydroxyindoleacetate. 5-Hydroxyindoleacetaldehyde + NAD+ + H2O <=> 5-Hydroxyindoleacetate + H+ + NADH (R04903, EC 1.2.1.3). Catalysed by aldehyde dehydrogenase (NAD+): KWG56_02530.
Tryptamine => Indole-3-acetaldehyde. Tryptamine + H2O + Oxygen <=> Indole-3-acetaldehyde + Ammonia + Hydrogen peroxide (R02173, EC 1.4.3.4). Catalysed by monoamine oxidase: KWG56_12660.
